Cell wall organisation > lignin > monolignol biosynthesis > caffeoyl shikimate esterase (CSE)
Lotus japonicus, MapMan bin assignment (MapMan store resource 543)

Identifier: 21.6.1.3
Parent bin: Cell wall organisation > lignin > monolignol biosynthesis

Genes assigned to this bin (1):
- lotjagi4g1v0306700
